Organism: Arabidopsis thaliana
Source: PlantRegMap
Method: promoter scan with the factor's binding motif, no further support

Genes with the motif in their promoter (494):
A/N-InvC, AAK6, AAP7, ABCB28, ABCG34, ABCG8, ABCI12, AFH1, AK-LYS1, AMT1;5, ARFA1F, ASHH3, AT1G03502, AT1G03506, AT1G06810, AT1G07520, AT1G07990, AT1G08315, AT1G09660, AT1G10588, AT1G12660, AT1G14518, AT1G15120, AT1G15850, AT1G15860,
AT1G17160, AT1G18470, AT1G18760, AT1G20015, AT1G20210, AT1G20240, AT1G20875, AT1G20940, AT1G21928, AT1G21930, AT1G23965, AT1G24230, AT1G24485, AT1G28720, AT1G29500, AT1G30260, AT1G32225, AT1G32410, AT1G32860, AT1G34046, AT1G34419, AT1G36960, AT1G42080, AT1G43260, AT1G46336,
AT1G47578, AT1G48145, AT1G51400, AT1G51538, AT1G51930, AT1G52343, AT1G53350, AT1G57580, AT1G57775, AT1G60640, AT1G61270, AT1G61610, AT1G63140, AT1G63210, AT1G64700, AT1G66080, AT1G67680, AT1G67690, AT1G68360, AT1G69020, AT1G69190, AT1G71150, AT1G71865, AT1G73580, AT1G73980,
AT1G76600, AT1G78280, AT1G79010, AT1G79910, AT1G80630, AT2G03030, AT2G05518, AT2G05645, AT2G05915, AT2G10608, AT2G13125, AT2G15440, AT2G16575, AT2G16676, AT2G18180, AT2G18340, AT2G18360, AT2G18610, AT2G18620, AT2G18770, AT2G18840, AT2G20170, AT2G20590, AT2G20650, AT2G20940,
AT2G20950, AT2G21100, AT2G22080, AT2G22426, AT2G22510, AT2G24285, AT2G25964, AT2G26210, AT2G26240, AT2G27650, AT2G28360, AT2G28920, AT2G29020, AT2G29320, AT2G29360, AT2G30120, AT2G30310, AT2G31035, AT2G32040, AT2G32487, AT2G33051, AT2G34020, AT2G35637, AT2G35733, AT2G35742,
AT2G36700, AT2G37670, AT2G37980, AT2G38695, AT2G40560, AT2G41160, AT2G42180, AT2G42460, AT2G42490, AT2G43140, AT2G44140, AT2G44220, AT2G44730, AT2G44735, AT3G01010, AT3G01850, AT3G02500, AT3G03060, AT3G03341, AT3G04545, AT3G04590, AT3G05080, AT3G05450, AT3G05460, AT3G05980,
AT3G06210, AT3G06280, AT3G07580, AT3G07590, AT3G07710, AT3G07730, AT3G07870, AT3G08530, AT3G08990, AT3G09590, AT3G10510, AT3G13760, AT3G15780, AT3G15980, AT3G16040, AT3G16180, AT3G17570, AT3G18530, AT3G18940, AT3G19085, AT3G19630, AT3G21215, AT3G21400, AT3G21570, AT3G21690,
AT3G22040, AT3G22540, AT3G22560, AT3G22980, AT3G26360, AT3G26370, AT3G26450, AT3G26460, AT3G26934, AT3G27270, AT3G27360, AT3G28510, AT3G28530, AT3G29080, AT3G29580, AT3G29790, AT3G31400, AT3G32052, AT3G33393, AT3G43402, AT3G43500, AT3G43880, AT3G44080, AT3G46280, AT3G46470,
AT3G48675, AT3G50390, AT3G50940, AT3G51120, AT3G51180, AT3G51510, AT3G51650, AT3G51940, AT3G52460, AT3G52470, AT3G52480, AT3G52980, AT3G54802, AT3G57072, AT3G57380, AT3G57710, AT3G57720, AT3G57970, AT3G58330, AT3G58600, AT3G58610, AT3G58670, AT3G59870, AT3G60490, AT3G60650,
AT3G61310, AT3G62640, AT4G00070, AT4G01170, AT4G01600, AT4G02210, AT4G02850, AT4G03460, AT4G03590, AT4G06490, AT4G06688, AT4G07350, AT4G07380, AT4G08395, AT4G08730, AT4G08740, AT4G08760, AT4G09440, AT4G09450, AT4G10010, AT4G10060, AT4G10080, AT4G10750, AT4G12100, AT4G12500,
AT4G12930, AT4G12940, AT4G13800, AT4G13965, AT4G14310, AT4G15430, AT4G16360, AT4G16451, AT4G16855, AT4G16940, AT4G19985, AT4G21780, AT4G23515, AT4G23870, AT4G23970, AT4G24070, AT4G24430, AT4G26710, AT4G27654, AT4G27740, AT4G28088, AT4G28800, AT4G29370, AT4G29680, AT4G31075,
AT4G31100, AT4G32130, AT4G32190, AT4G32460, AT4G33980, AT4G34170, AT4G34690, AT4G35655, AT4G35850, AT4G38200, AT4G38280, AT4G39195, AT4G39530, AT5G01030, AT5G02330, AT5G02580, AT5G06550, AT5G07230, AT5G07940, AT5G08300, AT5G08600, AT5G09445, AT5G09760, AT5G09770, AT5G09910,
AT5G10946, AT5G15040, AT5G16280, AT5G17073, AT5G17090, AT5G19257, AT5G20170, AT5G23410, AT5G24510, AT5G26010, AT5G26090, AT5G27950, AT5G34930, AT5G36228, AT5G37667, AT5G37670, AT5G37870, AT5G37910, AT5G38060, AT5G41450, AT5G41800, AT5G42070, AT5G46630, AT5G47210, AT5G47540,
AT5G48750, AT5G48800, AT5G51190, AT5G51740, AT5G53330, AT5G55460, AT5G57400, AT5G57610, AT5G58370, AT5G58640, AT5G59600, AT5G60050, AT5G60966, AT5G62290, AT5G63135, AT5G64670, AT5G64680, AT5G65250, AT5G65535, AT5G65540, AT5G67090, ATG18H, ATMG00020, ATMG00030, AtRZ-1b,
ATSBT5.2, BAP2, BCE2, BIM1, BT1, bZIP43, bZIP75, CAK1AT, CCD1, CDT1A, CEP2, CER1, CHI, CPN10, CRK, CRK42, CRSH, CRTISO, CRU3, CSLA07, CXIP4, DEAR2, DEG10, EBF2, EDA35,
EDM2, EMB1135, emb1138, EMB1586, emb2394, EMB2719, ERD3, ERF14, EXO70A1, EXO70D2, FaTA, FLA5, FPS1, FPS2, FRS1, FTSH12, GAMMA CAL2, GAPA, GAPC2, GER2, GLIP1, GLIP4, GLR2.5, GLR2.7, GNL2,
GPAT4, GR1, GSTU19, GTE6, HB18, HB51, HO3, HPY2, HSFA7A, ICU2, INO, IRX3, KCS15, KDR, LFR, LIN2, LOS2, LPD1, LSH4, MCA2, MGT4, MIR159c, MKK5, MPK5, MUB1,
MYB21, MYB92, NAKR1, ndhE, NET4A, NGA4, NRT1.7, NSF, OFP5, OFP9, OPR3, ORP2B, OSH1, OTP81, PAP8, PAR1, PDE318, PDF1.2b, PER64, PGK, PHB1, PHT4;6, PLA-I{beta]2, POP1, PPa4,
PRA1.B6, PRA7, PUM24, RARE1, RLP27, RLP52, RPL18, RPL18AA, RUXF, SAC8, SAPX, SAUR63, SCL21, SCL28, SDG21, SK13, SMU1, SNL4, SPL13A, SPL13B, SPL8, SPPA, SUC8, SULTR1;3, SYD,
SYP21, SYP52, TBL8, TGA10, TMKL1, TPPH, TPR7, TPS02, TPS2, TRM31, UBC6, UGD1, UGT71C4, ULT2, UMAMIT22, WRKY27, XERICO, XIB, YUC1

Regulon: NF-YB1 targets
Transcription factor gene: AT2G38880
Family: NF-YB
Product: nuclear factor Y, subunit B1
